Lipid A biosynthesis in Verminephrobacter eiseniae EF01-2

Genome GCF_000015565.1 (Betaproteobacteria); 8 of 9 orthologous groups present.

- LpxA, Acyl-[acyl carrier protein]--UDP-N-acetylglucosamine O-acyltransferase (COG1043; EC 2.3.1.129): VEIS_RS07060 (WP_011809218.1, 262 aa)
- LpxC, UDP-3-O-acyl-N-acetylglucosamine deacetylase (COG0774; EC 3.5.1.108): VEIS_RS07445 (WP_011809295.1, 307 aa)
- LpxD, UDP-3-O-[3-hydroxymyristoyl] glucosamine N-acyltransferase (COG1044; EC 2.3.1.191): VEIS_RS07050 (WP_011809216.1, 326 aa)
- LpxB, Lipid A disaccharide synthetase (COG0763; EC 2.4.1.182): VEIS_RS07065 (WP_041949870.1, 385 aa)
- KdsA, 3-deoxy-D-manno-octulosonic acid (KDO) 8-phosphate synthase (COG2877; EC 2.5.1.55): VEIS_RS12905 (WP_011810394.1, 285 aa)
- KdsB, CMP-2-keto-3-deoxyoctulosonic acid synthetase (COG1212; EC 2.7.7.38): VEIS_RS23730 (WP_011812560.1, 272 aa)
- KdtA, 3-deoxy-D-manno-octulosonic-acid transferase (COG1519; EC 2.4.99.12;EC 2.4.99.13): VEIS_RS12465 (WP_011810304.1, 452 aa)
- LpxP, Palmitoleoyl-ACP: Kdo2-lipid-IV acyltransferase (COG1560; EC 2.3.1.242): VEIS_RS23470 (WP_041950312.1, 295 aa), VEIS_RS23475 (WP_011812512.1, 284 aa)
Not found in this genome: LpxK (COG1663)
